# Pyruvate metabolism - Anopheles maculipalpis
KEGG pathway amap00620
Organism: Anopheles maculipalpis (Eukaryotes > Animals > Insects > Diptera)
The steps and any description are KEGG's general ones. This genome's genes are matched to them by orthology.
Only part of this genome's gene assignments is listed here.
Class: Metabolism > Carbohydrate metabolism

## Pyruvate oxidation, pyruvate => acetyl-CoA (module M00307, complete in this genome)
(1) Pyruvate + Thiamin diphosphate => 2-(alpha-Hydroxyethyl)thiamine diphosphate. Pyruvate + Thiamin diphosphate <=> 2-(alpha-Hydroxyethyl)thiamine diphosphate + CO2 (R00014, EC 1.2.4.1). Catalysed by pyruvate dehydrogenase E1 component subunit alpha: 126558220, 126562347; pyruvate dehydrogenase E1 component subunit beta: Pdhb (126556191).
(2) 2-(alpha-Hydroxyethyl)thiamine diphosphate + Enzyme N6-(lipoyl)lysine <=> [Dihydrolipoyllysine-residue acetyltransferase] S-acetyldihydrolipoyllysine + Thiamin diphosphate (R03270, EC 1.2.4.1). Catalysed by pyruvate dehydrogenase E1 component subunit alpha: 126558220, 126562347; pyruvate dehydrogenase E1 component subunit beta: Pdhb.
(3) [Dihydrolipoyllysine-residue acetyltransferase] S-acetyldihydrolipoyllysine <=> Acetyl-CoA + Enzyme N6-(dihydrolipoyl)lysine. Acetyl-CoA + Enzyme N6-(dihydrolipoyl)lysine <=> CoA + [Dihydrolipoyllysine-residue acetyltransferase] S-acetyldihydrolipoyllysine (R02569, EC 2.3.1.12). Catalysed by pyruvate dehydrogenase E2 component (dihydrolipoyllysine-residue acetyltransferase): muc (126564532).
- Alternative to steps 1-3: Pyruvate => Acetyl-CoA. Pyruvate + CoA + NAD+ <=> Acetyl-CoA + CO2 + NADH + H+ (R00209, EC 1.2.1.104). Catalysed by pyruvate dehydrogenase E1 component subunit alpha: 126558220, 126562347; pyruvate dehydrogenase E1 component subunit beta: Pdhb; dihydrolipoyl dehydrogenase: 126568145; pyruvate dehydrogenase E2 component (dihydrolipoyllysine-residue acetyltransferase): muc.
(4) Enzyme N6-(dihydrolipoyl)lysine <=> Enzyme N6-(lipoyl)lysine. Enzyme N6-(dihydrolipoyl)lysine + NAD+ <=> Enzyme N6-(lipoyl)lysine + NADH + H+ (R07618, EC 1.8.1.4). Catalysed by dihydrolipoyl dehydrogenase: 126568145.

## Further reactions
- (S)-Malate <=> Pyruvate + CO2. (S)-Malate + NADP+ <=> Pyruvate + CO2 + NADPH + H+ (R00216, EC 1.1.1.40). Catalysed by malate dehydrogenase (oxaloacetate-decarboxylating)(NADP+): Men (126556142), Men-b (126557417).
- Oxaloacetate <=> (S)-Malate. (S)-Malate + NAD+ <=> Oxaloacetate + NADH + H+ (R00342, EC 1.1.1.37). Catalysed by malate dehydrogenase: Mdh1 (126565006); malate dehydrogenase: Mdh2 (126558498).
- Phosphoenolpyruvate => Pyruvate. ATP + Pyruvate <=> ADP + Phosphoenolpyruvate (R00200, EC 2.7.1.40). Catalysed by pyruvate kinase: 126557705.
- Acetyl phosphate => Acetate. Acetyl phosphate + H2O <=> Acetate + Orthophosphate (R00317, EC 3.6.1.7). Catalysed by acylphosphatase: 126559316, 126565679.
- Acetate <=> Acetyl adenylate. ATP + Acetate <=> Diphosphate + Acetyl adenylate (R00316, EC 6.2.1.1). Catalysed by acetyl-CoA synthetase: AcCoAS (126561803).
- Acetyl adenylate <=> Acetyl-CoA. Acetyl adenylate + CoA <=> AMP + Acetyl-CoA (R00236, EC 6.2.1.1). Catalysed by acetyl-CoA synthetase: AcCoAS.
- Acetyl-CoA => Acetoacetyl-CoA. 2 Acetyl-CoA <=> CoA + Acetoacetyl-CoA (R00238, EC 2.3.1.9). Catalysed by acetyl-CoA C-acetyltransferase: Acat2 (126558235), Acat1 (126567451).
- Pyruvate => Oxaloacetate. ATP + Pyruvate + HCO3- <=> ADP + Orthophosphate + Oxaloacetate (R00344, EC 6.4.1.1). Catalysed by pyruvate carboxylase: PCB (126561444).
- Acetyl-CoA => Malonyl-CoA. ATP + Acetyl-CoA + HCO3- <=> ADP + Orthophosphate + Malonyl-CoA (R00742, EC 6.4.1.2). Catalysed by acetyl-CoA carboxylase / biotin carboxylase 1: ACC (126561260).
- Phosphoenolpyruvate => Pyruvate. Nucleoside triphosphate + Pyruvate <=> NDP + Phosphoenolpyruvate (R02320, EC 2.7.1.40). Catalysed by pyruvate kinase: 126557705.
- Oxaloacetate <=> Phosphoenolpyruvate. GTP + Oxaloacetate <=> GDP + Phosphoenolpyruvate + CO2 (R00431, EC 4.1.1.32). Catalysed by phosphoenolpyruvate carboxykinase (GTP): Pepck1 (126557364).
- Oxaloacetate <=> Phosphoenolpyruvate. ITP + Oxaloacetate <=> IDP + Phosphoenolpyruvate + CO2 (R00726, EC 4.1.1.32). Catalysed by phosphoenolpyruvate carboxykinase (GTP): Pepck1.
- (S)-Malate <=> Fumarate. (S)-Malate <=> Fumarate + H2O (R01082, EC 4.2.1.2). Catalysed by fumarate hydratase, class II: 126557814.
- (S)-Lactate <=> Pyruvate. (S)-Lactate + NAD+ <=> Pyruvate + NADH + H+ (R00703, EC 1.1.1.27). Catalysed by L-lactate dehydrogenase: 126562572.
- Ethanol <=> Acetaldehyde. Ethanol + NADP+ <=> Acetaldehyde + NADPH + H+ (R00746, EC 1.1.1.2). Catalysed by alcohol dehydrogenase (NADP+): 126558580.
- Acetaldehyde <=> Acetate. Acetaldehyde + NAD+ + H2O <=> Acetate + NADH + H+ (R00710, EC 1.2.1.3). Catalysed by aldehyde dehydrogenase (NAD+): Aldh (126557768), 126557866, 126565151; aldehyde dehydrogenase family 7 member A1: Aldh7A1 (126557019).
- Ethanol <=> Acetaldehyde. Ethanol + NAD+ <=> Acetaldehyde + NADH + H+ (R00754, EC 1.1.1.1). Catalysed by S-(hydroxymethyl)glutathione dehydrogenase / alcohol dehydrogenase: Fdh (126556162).
- (R)-S-Lactoylglutathione => (R)-Lactate. (R)-S-Lactoylglutathione + H2O <=> Glutathione + (R)-Lactate (R01736, EC 3.1.2.6). Catalysed by hydroxyacylglutathione hydrolase: tzn (126559488).
- (R)-Lactaldehyde <=> Methylglyoxal. (R)-Lactaldehyde + NAD+ <=> Methylglyoxal + NADH + H+ (R02527, EC 1.1.1.79). Catalysed by glyoxylate/hydroxypyruvate reductase: 126558344, 126560389, 126564954, 126565148.
- (R)-S-Lactoylglutathione <=> Methylglyoxal. (R)-S-Lactoylglutathione <=> Glutathione + Methylglyoxal (R02530, EC 4.4.1.5). Catalysed by lactoylglutathione lyase: Glo1 (126568529).

## Other genes on the map
- 126568403: fumarylacetoacetate hydrolase domain-containing protein 2 [K29029; EC 5.3.2.2]

## Modules complete in this genome
- Pyruvate oxidation, pyruvate => acetyl-CoA (M00307)
